Reactions with no subsystem in Penicillium biforme (part 10 of 12)
Subsystem of Pbiforme (Penicillium-GEMs), a genome-scale metabolic model of Penicillium biforme. It holds 2447 reactions and 1751 genes.

reaction | equation | compartment | EC | gene rule | PMID
D__IDITOL__2__DEHYDROGENASE__RXN: no name ENZRXN-18338 | D-Iditol + NAD+ <=> keto-D-sorbose + NADH + H+ | CCO-CYTOSOL | - | PbifFM169S044-1g08340 | -
THIOL__OXIDASE__RXN: no name ENZRXN-18741 | oxygen + 2 R'C(R)SH => R'C(R)S-S(R)CR' + hydrogen peroxide | CCO-CYTOSOL | - | PbifFM169S059-1g09578 | -
RXN__12056: no name ENZRXN-18591 | 2 ATP + a 3'-half-tRNA molecule with a 5'-OH end + a 5'-half-tRNA molecule with a 2',3'-cyclic phosphate end + H2O => a 2'-phospho-[ligated tRNA] + ADP + AMP + diphosphate + 2 H+ | CCO-CYTOSOL | - | PbifFM169S062-1g09797 | -
2.7.1.160__RXN: no name ENZRXN-18593 | a 2'-phospho-[ligated tRNA] + NAD+ => ADP ribose 1'',2''-cyclic phosphate + nicotinamide + a spliced tRNA | CCO-CYTOSOL | - | PbifFM169S003-3g01219 | -
RXN__17043: calonectin 7,8-hydroxylase | calonectrin + 2 NADPH + 2 oxygen + 2 H+ => 7,8-dihydroxycalonectrin + 2 NADP+ + 2 H2O | CCO-CYTOSOL | - | PbifFM169S083-1g11141 | -
RXN__9598: no name ENZRXN-18097 | a monoamine + oxygen + H+ + H2O => an aldehyde + hydrogen peroxide + a primary amine | CCO-CYTOSOL | - | PbifFM169S062-1g09818 | -
r0374: ATP:AMP phosphotransferase | 2 ADP <=> AMP + ATP | CCO-CYTOSOL | - | PbifFM169S166-2g13643 | -
PYRIDOXINE__4__OXIDASE__RXN: no name ENZRXN-13992 | oxygen + pyridoxine => hydrogen peroxide + pyridoxal | CCO-CYTOSOL | - | PbifFM169S032-1g07024 | -
PYRIDOXKIN__RXN: no name ENZRXN-21436 | ATP + pyridoxal => ADP + H+ + pyridoxal 5'-phosphate | CCO-CYTOSOL | - | PbifFM169S041-1g08030 | -
PYRIDOXINE__4__DEHYDROGENASE__RXN: no name ENZRXN3O-11284 | NADP+ + pyridoxine <=> NADPH + H+ + pyridoxal | CCO-CYTOSOL | - | PbifFM169S001-1g00048 | -
RXN__16494: no name ENZRXN-23725 | 2-(4-hydroxybenzyl)-malate => 3-(4-hydroxybenzyl)-malate | CCO-CYTOSOL | - | PbifFM169S097-1g11805 | -
RXN__12296: no name ENZRXN-18994 | trans-4-hexen-3-one + NADPH + H+ => hexan-3-one + NADP+ | CCO-CYTOSOL | - | PbifFM169S020-1g05149 or PbifFM169S049-1g08828 or PbifFM169S050-1g08920 | -
4__NITROPHENYLPHOSPHATASE__RXN: no name ENZRXN-20851 | 4-nitrophenyl phosphate + H2O => H+ + 4-nitrophenol + phosphate | CCO-PERI-BAC | - | PbifFM169S020-1g05175 | -
r0470: proline dehydrogenase | NAD+ + L-proline => (S)-1-pyrroline-5-carboxylate + NADH | CCO-MIT-LUM | - | PbifFM169S014-1g04142 | -
RXN__11693: no name ENZRXN-18175 | a RAD21 cohesin subunit + H2O => a peptide | CCO-CYTOSOL | - | PbifFM169S006-4g02138 | -
RXN__10127: no name ENZRXN-16195 | 2-chlorophenol + NADPH + oxygen + H+ => 3-chlorocatechol + NADP+ + H2O | CCO-CYTOSOL | - | PbifFM169S060-1g09668 | -
AMP__DEPHOSPHORYLATION__RXN_2: no name ENZRXN-12183 | AMP + H2O => adenosine + phosphate | CCO-CYTOSOL | - | PbifFM169S017-3g04765 or PbifFM169S017-3g04766 | -
RXN__16870: no name ENZRXN-24028 | dithioholomycin + oxygen => holomycin + hydrogen peroxide | CCO-CYTOSOL | - | PbifFM169S015-1g04338 | -
RXN__11376: no name ENZRXN-17725 | ATP + a sphingoid base => ADP + H+ + a sphingoid 1-phosphate | CCO-CYTOSOL | - | PbifFM169S004-4g01544 | -
RXN__16580: desmethyl-anthrotainine 5-hydroxylase | desmethylanthrotainin + NADPH + oxygen + H+ => 5-hydroxy-desmethylanthrotainin + NADP+ + H2O | CCO-CYTOSOL | - | PbifFM169S010-2g03080 or PbifFM169S048-1g08731 or PbifFM169S058-2g09497 | -
RXN__13142: no name ENZRXN-20099 | (R)-NADPHX => (S)-NADPHX | CCO-CYTOSOL | - | PbifFM169S018-1g04889 | -
RXN__13139: no name ENZRXN-20094 | ATP + (S)-NADPHX <=> ADP + NADPH + H+ + phosphate | CCO-CYTOSOL | - | PbifFM169S011-3g03499 | -
RXN__7001: no name ENZRXN-10682 | arsenate + a purine ribonucleoside => a purine base + ribose-1-arsenate | CCO-CYTOSOL | - | PbifFM169S066-1g10154 | -
RXN__7002: no name ENZRXN-10683 | dihydrolipoate + H+ + ribose-1-arsenate => arsenite + D-ribofuranose + (R)-lipoate | CCO-CYTOSOL | - | PbifFM169S066-1g10154 | -
NADPYROPHOSPHAT__RXN_1: no name ENZRXN-13394 | NAD+ + H2O => AMP + beta-nicotinamide D-ribonucleotide + 2 H+ | CCO-PERI-BAC | - | PbifFM169S089-1g11438 | -
RXN__15722: no name ENZRXN-22986 | 2-dimethylbutanoyl-S-methyl-mercaptopropanoate + monacolin J acid <=> simvastatin acid + methyl-mercaptopropanoate | CCO-CYTOSOL | - | PbifFM169S030-1g06758 or PbifFM169S058-2g09554 | -
r0652: (S)-2-acetolactate methylmutase | (S)-2-acetolactate => 3-hydroxy-3-methyl-2-oxobutanoate | CCO-MIT-LUM | - | PbifFM169S004-2g01321 or PbifFM169S004-2g01322 | -
r0653: (R)-2,3-dihydroxy-3-methylbutanoate:NADP+ oxidoreductase (isomerizing) | 3-hydroxy-3-methyl-2-oxobutanoate + NADPH => (2R)-2,3-dihydroxy-3-methylbutanoate + NADP+ | CCO-MIT-LUM | - | PbifFM169S004-2g01321 or PbifFM169S004-2g01322 | -
r1018: long-chain-fatty-acid--CoA ligase 2 | ATP + CoA + heptadecanoate => AMP + heptadecanoyl-CoA + diphosphate | CCO-PERI-BAC | - | PbifFM169S018-1g04870 or PbifFM169S018-1g04871 or PbifFM169S136-2g13049 | -
r0983: peroxisomal fatty-acyl coenzyme A oxidase | heptadecanoyl-CoA + oxygen => 10-trans-heptadecenoyl-CoA + hydrogen peroxide | CCO-PERI-BAC | - | PbifFM169S004-3g01451 or PbifFM169S127-1g12811 | -
r0984: enoyl-CoA hydratase | 10-trans-heptadecenoyl-CoA + H2O => 3-hydroxyheptadecanoyl-CoA | CCO-PERI-BAC | - | PbifFM169S041-1g08082 | -
r0985: 3-hydroxyacyl-CoA dehydrogenase | 3-hydroxyheptadecanoyl-CoA + NAD+ => 3-oxoheptadecanoyl-CoA + NADH | CCO-PERI-BAC | - | PbifFM169S017-3g04775 | -
r0986: acetyl-CoA C-acyltransferase | 3-oxoheptadecanoyl-CoA + CoA => acetyl-CoA + pentadecanoyl-CoA | CCO-PERI-BAC | - | PbifFM169S023-1g05679 or PbifFM169S131-1g12919 | -
RXN__13303: no name ENZRXN-20291 | (3R)-3-hydroxy-behenoyl-CoA => trans-docos-2-enoyl-CoA + H2O | CCO-CYTOSOL | - | PbifFM169S006-3g02022 | -
RXN__13129: no name ENZRXN-20080 | 4-hydroxyacetophenone + NADPH + oxygen => 4-hydroxyphenylacetate + NADP+ + H2O | CCO-CYTOSOL | - | PbifFM169S001-2g00220 or PbifFM169S018-1g04832 | -
HEXOKINASE__RXN: no name ENZRXN66-1549 | ATP + a D-hexose <=> ADP + D-hexose 6-phosphate + H+ | CCO-CYTOSOL | - | PbifFM169S031-1g06870 | -
GLYCPDIESTER__RXN: no name GLYCPDIESTER-PERI-ENZRXN | a glycerophosphodiester + H2O => an alcohol + sn-glycerol 3-phosphate + H+ | CCO-CYTOSOL | - | PbifFM169S002-1g00813 | -
MANNITOL__2__DEHYDROGENASE__RXN: no name ENZRXN-18621 | D-mannitol + NAD+ => keto-D-fructose + NADH + H+ | CCO-CYTOSOL | - | PbifFM169S058-2g09541 | -
PURINE__NUCLEOSIDASE__RXN: no name ENZRXN-18868 | a purine ribonucleoside + H2O => D-ribofuranose + a purine base | CCO-CYTOSOL | - | PbifFM169S079-1g10929 | -
RXN__12292: no name ENZRXN-18991 | (Z)-but-2-enal + NADPH + H+ => butan-1-al + NADP+ | CCO-CYTOSOL | - | PbifFM169S020-1g05149 or PbifFM169S049-1g08828 or PbifFM169S050-1g08920 | -
RXN__16539: no name ENZRXN-23769 | dehydrogriseofulvin + NADPH + H+ => griseofulvin + NADP+ | CCO-CYTOSOL | - | PbifFM169S001-3g00388 | -
3.4.21.89__RXN: no name ENZRXN0-3941 | a peptide with a leader sequence + H2O => a leader sequence + a peptide | CCO-CYTOSOL | - | PbifFM169S008-2g02585 | -
r0772: L-glutamate:tRNA(Glu) ligase (AMP-forming) | ATP + L-glutamate + transfer RNA => AMP + an L-glutamyl-[tRNAGlu] + diphosphate | CCO-MIT-LUM | - | PbifFM169S134-1g12988 | -
RXN__14486: no name ENZRXN-21771 | (2E,11Z)-icosa-2,11-dienoyl-CoA + NADPH + H+ => (11Z)-icosenoyl-CoA + NADP+ | CCO-CYTOSOL | - | PbifFM169S029-1g06582 | -
RXN__16813: no name ENZRXN-23988 | caffealdehyde + oxygen => (2E,4Z,6E)-5-formyl-2-hydroxy-8-oxoocta-2,4,6-trienoate + H+ | CCO-CYTOSOL | - | PbifFM169S015-1g04342 | -
RXN0__5187_1: no name ENZRXN0-6265 | FMN + H2O => phosphate + riboflavin | CCO-PERI-BAC | - | PbifFM169S046-1g08545 | -
r0169: D-arabinose:NAD+ 1-oxidoreductase | no name D-arabinofuranose + NAD+ => D-arabinono-1,4-lactone + NADH | CCO-CYTOSOL | - | PbifFM169S071-1g10464 or PbifFM169S071-1g10465 | -
1.1.3.37__RXN: no name ENZRXN3O-1478 | D-arabinono-1,4-lactone + oxygen => dehydro-D-arabinono-1,4-lactone + hydrogen peroxide | CCO-CYTOSOL | - | PbifFM169S080-1g10953 | -
r0198: maltose glucohydrolase | maltose + H2O => 2 alpha-D-glucopyranose | CCO-EXTRACELLULAR | - | PbifFM169S028-1g06460 | -
ACYLAMINOACYL__PEPTIDASE__RXN: no name ENZRXN66-775 | an N-acylated peptide + H2O => an N-acylated amino acid + H+ + a peptide | CCO-CYTOSOL | - | PbifFM169S025-1g06073 | -
RXN__7621: no name ENZRXN-12063 | gibberellin A7 + NADPH + oxygen + H+ => gibberellin A3 + NADP+ + H2O | CCO-CYTOSOL | - | PbifFM169S083-1g11141 | -
THIAZOLSYN3__RXN: no name THZ-KIN-ENZRXN | ATP + 5-(2-hydroxyethyl)-4-methylthiazole => ADP + H+ + 4-methyl-5-(2-phosphooxyethyl)thiazole | CCO-CYTOSOL | - | PbifFM169S025-1g06069 | -
MALATE__DEH__RXN_2: malate dehydrogenation | (S)-malate + NAD+ <=> NADH + oxaloacetate + H+ | CCO-MIT-LUM | - | PbifFM169S004-1g01271 or PbifFM169S009-1g02801 or PbifFM169S066-1g10164 | -
RXN__12400: xyloglucan XLLG oligosaccharide beta-galactosidase | XLLG xyloglucan oligosaccharide + 2 H2O => XXXG xyloglucan oligosaccharide + 2 D-galactopyranose | CCO-CYTOSOL | - | PbifFM169S005-1g01598 | -
GALACTOSE__OXIDASE__RXN: no name ENZRXN-17400 | D-galactopyranose + oxygen => D-galacto-hexodialdose + hydrogen peroxide | CCO-CYTOSOL | - | PbifFM169S019-1g04970 or PbifFM169S067-1g10179 | -
RXN__9480: no name ENZRXN-15059 | norsolorinate + NADPH + H+ => (1'S)-averantin + NADP+ | CCO-CYTOSOL | - | PbifFM169S036-1g07445 or PbifFM169S087-2g11355 or PbifFM169S216-1g14336 | -
RXN__9481: no name ENZRXN-15060 | (1'S)-averantin + NADPH + oxygen + H+ => (1'S,5'S)-hydroxyaverantin + NADP+ + H2O | CCO-CYTOSOL | - | PbifFM169S012-1g03678 | -
RXN__9483: no name ENZRXN-15065 | (1'S,5'S)-hydroxyaverantin + NAD+ => 5'-oxoaverantin + NADH + H+ | CCO-CYTOSOL | - | PbifFM169S001-1g00114 or PbifFM169S068-1g10271 | -
RXN__9485: no name ENZRXN-15067 | 5'-oxoaverantin + H+ => (1'S,5'S)-averufin + H2O | CCO-CYTOSOL | - | PbifFM169S027-1g06271 or PbifFM169S116-2g12450 | -
RXN__9486: no name ENZRXN-15068 | (1'S,5'S)-averufin + NADPH + oxygen + H+ => hydroxyversicolorone + NADP+ + H2O | CCO-CYTOSOL | - | PbifFM169S005-1g01674 or PbifFM169S090-1g11487 | -
RXN__9489: 1'-hydroxyversicolorone reductase | hydroxyversicolorone + NADPH => versicolorone + NADP+ | CCO-CYTOSOL | - | PbifFM169S050-1g08902 | -
RXN__9492: no name ENZRXN-15070 | versicolorone + NADPH + oxygen + H+ => versiconol acetate + NADP+ + H2O | CCO-CYTOSOL | - | PbifFM169S001-1g00118 or PbifFM169S001-1g00121 or PbifFM169S014-1g04109 or PbifFM169S039-1g07829 or PbifFM169S050-1g08901 or PbifFM169S063-1g09892 | -
RXN__9493: no name ENZRXN-15072 | versiconol acetate + H2O => acetate + versiconol | CCO-CYTOSOL | - | PbifFM169S024-1g05948 | -
RXN__9487: no name ENZRXN-15069 | hydroxyversicolorone + NADPH + oxygen + H+ => versiconal hemiacetal acetate + NADP+ + H2O | CCO-CYTOSOL | - | PbifFM169S001-1g00118 or PbifFM169S001-1g00121 or PbifFM169S014-1g04109 or PbifFM169S039-1g07829 or PbifFM169S050-1g08901 or PbifFM169S063-1g09892 | -
RXN__9490: no name ENZRXN-15073 | versiconal hemiacetal acetate + NADPH => versiconol acetate + NADP+ | CCO-CYTOSOL | - | PbifFM169S050-1g08902 | -
RXN__9488: no name ENZRXN-15071 | versiconal hemiacetal acetate + H2O => acetate + versiconal + H+ | CCO-CYTOSOL | - | PbifFM169S024-1g05948 | -
RXN__9494: no name ENZRXN-15078 | versiconal => versicolorin B + H2O | CCO-CYTOSOL | - | PbifFM169S027-1g06271 or PbifFM169S116-2g12450 | -
RXN__9495: no name ENZRXN-15079 | versicolorin B + NADP+ => versicolorin A + NADPH + H+ | CCO-CYTOSOL | - | PbifFM169S070-1g10376 | -
RXN__9491: virsiconal reductase | versiconal + NADPH + H+ => versiconol + NADP+ | CCO-CYTOSOL | - | PbifFM169S050-1g08902 | -
RXN__9482: no name ENZRXN-15061 | (1'S)-averantin + NADPH + oxygen + H+ => (1'S,5'R)-hydroxyaverantin + NADP+ + H2O | CCO-CYTOSOL | - | PbifFM169S012-1g03678 | -
RXN__9484: no name ENZRXN-15066 | (1'S,5'R)-hydroxyaverantin + NAD+ => 5'-oxoaverantin + NADH + H+ | CCO-CYTOSOL | - | PbifFM169S001-1g00114 or PbifFM169S068-1g10271 | -
3.2.1.106__RXN: no name ENZRXN-19707 | Glc3Man9GlcNAc2 + H2O => Glc2Man9GlcNAc2 + D-glucopyranose | CCO-CYTOSOL | - | PbifFM169S042-2g08165 | -
GUANIDINOBUTYRASE__RXN: no name ENZRXN-22919 | 4-guanidinobutanoate + H2O => 4-aminobutanoate + urea | CCO-CYTOSOL | - | PbifFM169S058-2g09503 | -
r1024: long-chain-fatty-acid--CoA ligase 2 | ATP + CoA + octanoate => AMP + octanoyl-CoA + diphosphate | CCO-PERI-BAC | - | PbifFM169S018-1g04870 or PbifFM169S018-1g04871 or PbifFM169S136-2g13049 | -
RXN__12270: no name ENZRXN-18933 | unsaturated gellan tetrasaccharide + H2O => 4-deoxy-L-threo-hex-4-enopyranuronate + beta-D-Glcp-(1rarr4)-alpha-L-Rhap-(1rarr3)-D-Glcp | CCO-CYTOSOL | - | PbifFM169S066-1g10115 | -
RXN__16510: no name ENZRXN-23712 | 4-deoxy-beta-D-gluc-4-enuronosyl-(1,4)-N-acetyl-D-galactosamine + H2O <=> 4-deoxy-L-threo-hex-4-enopyranuronate + N-acetyl-D-galactosamine | CCO-CYTOSOL | - | PbifFM169S066-1g10115 | -
RXN__16511: no name ENZRXN-23711 | 4-deoxy-beta-D-gluc-4-enuronosyl-(1,4)-N-acetyl--D-galactosamine 6-sulfate + H2O <=> N-acetyl-D-galactosamine 6-O-sulfate + 4-deoxy-L-threo-hex-4-enopyranuronate | CCO-CYTOSOL | - | PbifFM169S066-1g10115 | -
3.4.13.20__RXN: no name ENZRXN66-2309 | a dipetide with L-histidine at the C-terminal + H2O => a standard alpha amino acid + L-histidine | CCO-CYTOSOL | - | PbifFM169S020-1g05306 | -
RXN0__280: no name ENZRXN0-278 | an alkylsulfonate + FMNH2 + oxygen => an aldehyde + FMN + 2 H+ + sulfite + H2O | CCO-CYTOSOL | - | PbifFM169S071-1g10472 | -
RXN__12293: no name ENZRXN-18992 | but-1-en-3-one + NADPH + H+ => butan-2-one + NADP+ | CCO-CYTOSOL | - | PbifFM169S020-1g05149 or PbifFM169S049-1g08828 or PbifFM169S050-1g08920 | -
RXN0__5116: no name RIBULOKIN-ENZRXN | ATP + L-ribulose => ADP + L-ribulose 5-phosphate + H+ | CCO-CYTOSOL | - | PbifFM169S012-3g03765 or PbifFM169S012-3g03791 or PbifFM169S084-1g11186 | -
RIBULPEPIM__RXN: no name ENZRXN0-722 | L-ribulose 5-phosphate => D-xylulose 5-phosphate | CCO-CYTOSOL | - | PbifFM169S094-1g11669 | -
1.6.5.7__RXN: no name ENZRXN-18466 | 2-hydroxy-1,4-benzoquinone + NADH + 2 H+ => hydroxyquinol + NAD+ | CCO-CYTOSOL | - | PbifFM169S041-1g08071 | -
RXN__10137: 4-hydroxycatechol 1,2-dioxygenase | hydroxyquinol + oxygen => 2-maleylacetate + 2 H+ | CCO-CYTOSOL | - | PbifFM169S005-1g01587 | -
RXN__17057: no name ENZRXN-24251 | 12,13-epoxytrichothec-9-ene + NADPH + oxygen + H+ => trichodermol + NADP+ + H2O | CCO-CYTOSOL | - | PbifFM169S212-1g14296 | -
r0321: [1,4-(N-Acetyl-beta-D-glucosaminyl)]n glycanohydrolase | chitin + H2O => N-acetyl-D-glucosamine | CCO-EXTRACELLULAR | - | PbifFM169S001-3g00405 or PbifFM169S001-3g00488 or PbifFM169S017-3g04683 or PbifFM169S104-1g12074 or PbifFM169S109-1g12222 | -
RXN__2961: no name ENZRXN-4205 | S-(hydroxymethyl)glutathione => formaldehyde + glutathione | CCO-CYTOSOL | - | PbifFM169S093-2g11621 | -
RXN__4314: no name ENZRXN-17829 | trans-zeatin riboside monophosphate + H2O => D-ribofuranose 5-phosphate + trans-zeatin | CCO-CYTOSOL | - | PbifFM169S048-1g08703 or PbifFM169S133-1g12959 | -
RXN__14021: no name ENZRXN-21268 | 4-deoxy-beta-D-gluc-4-enuronosyl-2-sulfate-(1,3)-N-acetyl-beta-D-galactosamine + H2O => 5-dehydro-4-deoxy-2-O-sulfo-D-glucuronate + N-acetyl-D-galactosamine | CCO-CYTOSOL | - | PbifFM169S066-1g10115 | -
RETINYL__PALMITATE__ESTERASE__RXN: retinyl-palmitate esterase | all-trans-retinyl palmitate + H2O => palmitate + H+ + a retinol | CCO-CYTOSOL | - | PbifFM169S001-2g00291 or PbifFM169S004-3g01456 or PbifFM169S047-1g08593 or PbifFM169S106-1g12150 or PbifFM169S106-1g12151 | -
3.5.2.14__RXN: no name ENZRXN-11342 | ATP + N-methylhydantoin + 2 H2O => ADP + N-carbamoylsarcosine + 2 H+ + phosphate | CCO-CYTOSOL | - | PbifFM169S115-1g12426 | -
4__COUMARATE____COA__LIGASE__RXN: no name ENZRXN-2044 | ATP + 4-coumarate + CoA => AMP + diphosphate + 4-coumaroyl-CoA | CCO-CYTOSOL | - | PbifFM169S011-3g03495 or PbifFM169S023-1g05748 or PbifFM169S032-1g06934 or PbifFM169S072-1g10534 | -
RXN__11832: no name ENZRXN3O-11532 | ATP + CMP => ADP + CDP | CCO-CYTOSOL | - | PbifFM169S007-1g02199 | -
RXN__12654: no name ENZRXN-19594 | 1-deoxy-11-oxopentalenate + NADPH + oxygen + H+ => pentalenolactone D + NADP+ + H2O | CCO-CYTOSOL | - | PbifFM169S010-5g03293 or PbifFM169S040-1g07884 | -
POLYAMINE__OXIDASE__RXN: Polyamine oxidase | N1-acetylspermine + oxygen + H2O => N1-acetylspermidine + 3-aminopropanal + hydrogen peroxide | CCO-CYTOSOL | - | PbifFM169S022-1g05530 | -
RXN__15374: cyanidin 3-O-glucoside-7-O-(6-O-(4-O-(glucosyl)-oxybenzoyl)-glucoside) acyltransferase | 1-O-4-hydroxybenzoyl-beta-D-glucose + cyanidin 3-O-glucoside-7-O-(6-O-(4-O-(glucosyl)-oxybenzoyl)-glucoside) => cyanidin 3-O-glucoside-7-O-(6-O-(4-O-(6-O-(p-hydroxybenzoyl)-glucosyl)-oxybenzoyl)-glucoside) + D-glucopyranose | CCO-CYTOSOL | - | PbifFM169S024-1g05852 | -
RXN__10034: no name ENZRXN-18595 | ADP ribose 1''-phosphate + H2O => ADP-D-ribose + phosphate | CCO-CYTOSOL | - | PbifFM169S067-3g10222 | -
RXN__17997: no name ENZRXN66-19861 | ADP-D-ribose + diphosphate => ATP + H+ + D-ribose 5-phosphate | CCO-CYTOSOL | - | PbifFM169S013-1g04003 or PbifFM169S018-2g04901 | -
r0356: ADP-ribose ribophosphohydrolase | ADP-D-ribose + H2O => AMP + D-ribose 5-phosphate | CCO-CYTOSOL | - | PbifFM169S013-1g04003 | -
RXN__13961: no name RXN-13961 | a 14alpha-methylsteroid + 3 NADPH + 3 oxygen + 2 H+ => a Delta14steroid + formate + 3 NADP+ + 4 H2O | CCO-CYTOSOL | - | PbifFM169S036-1g07517 or PbifFM169S096-1g11752 | -
RXN__14472: no name ENZRXN66-19673 | L-4-hydroxyglutamate semialdehyde + NAD+ + H2O => erythro-4-hydroxy-L-glutamate + NADH + 2 H+ | CCO-CYTOSOL | - | PbifFM169S003-3g01192 or PbifFM169S014-1g04140 or PbifFM169S027-1g06285 or PbifFM169S039-1g07832 or PbifFM169S169-1g13703 | -
PPPGPPHYDRO__RXN: no name PPPGPPHYDRO-ENZRXN | pppGpp + H2O => ppGpp + H+ + phosphate | CCO-CYTOSOL | - | PbifFM169S089-1g11449 | -
L__RHAMNOSE__1__DEHYDROGENASE__RXN: no name ENZRXN-18728 | L-rhamnofuranose + NAD+ => L-rhamnono-1,4-lactone + NADH + H+ | CCO-CYTOSOL | - | PbifFM169S007-2g02252 | -
L__RHAMNONO__14__LACTONASE__RXN: no name ENZRXN-18747 | L-rhamnono-1,4-lactone + H2O => L-rhamnonate + H+ | CCO-CYTOSOL | - | PbifFM169S007-2g02251 | -
L__RHAMNONATE__DEHYDRATASE__RXN: no name ENZRXN-18748 | L-rhamnonate => 2-dehydro-3-deoxy-L-rhamnonate + H2O | CCO-CYTOSOL | - | PbifFM169S007-2g02257 | -
3.4.24.59__RXN: no name _3.4.24.59-RXN | H2O + mitochondrial intermediate protein => an octapeptide + a mature protein | CCO-CYTOSOL | - | PbifFM169S043-2g08243 | -
RXN__14225: no name RXN-14225 | D-glucurono-6,3-lactone + NAD+ + 2 H2O <=> D-glucarate + NADH + 3 H+ | CCO-CYTOSOL | - | PbifFM169S051-1g08996 | -
MANNPGUANYLTRANGDP__RXN: no name MANNPGUANYLTRANGDP-RXN | GDP + alpha-D-mannose 1-phosphate + H+ <=> GDP-alpha-D-mannose + phosphate | CCO-CYTOSOL | - | PbifFM169S050-1g08916 | -
GDPMANDEHYDRA__RXN: no name ENZRXN-33 | GDP-alpha-D-mannose => GDP-4-dehydro-alpha-D-rhamnose + H2O | CCO-CYTOSOL | - | PbifFM169S115-1g12430 | -
2.4.1.83__RXN: no name ENZRXN-7441 | a dolichyl phosphate + GDP-alpha-D-mannose => a dolichyl beta-D-mannosyl phosphate + GDP | CCO-CYTOSOL | - | PbifFM169S092-1g11585 | -
2.4.1.109__RXN: no name _2.4.1.109-RXN | a dolichyl beta-D-mannosyl phosphate + a [protein]-(L-serine/L-threonine) <=> a dolichyl phosphate + a [protein]-O-D-mannosyl-(L-serine/L-threonine) + H+ | CCO-CYTOSOL | - | PbifFM169S020-1g05231 or PbifFM169S121-1g12635 or PbifFM169S144-1g13228 | -
2.4.1.232__RXN: no name _2.4.1.232-RXN | GDP-alpha-D-mannose + a lipid-linked D-mannose-oligosaccharide <=> GDP + a lipid-linked alpha(1-6)-D-mannosyl-D-mannose-oligosaccharide | CCO-CYTOSOL | - | PbifFM169S018-1g04858 | -
r0187: UDP-glucose glycoprotein glucosyltransferase | GDP-alpha-D-mannose => GDP + a mannan | CCO-CYTOSOL | - | PbifFM169S008-3g02725 | -
RXN__12826: no name RXN-12826 | H2O + a 5'-(N7-methyl 5'-triphosphoguanosine)-(purine-ribonucleotide)-[mRNA] <=> N7-methylguanosine 5'-phosphate + a 5'-diphospho-purine-[mRNA] + 2 H+ | CCO-CYTOSOL | - | PbifFM169S031-1g06895 | -
RXN__16544: desmethyl-dehydro-dechlorogriseofulvin synthase | griseophenone C + NADPH + oxygen + H+ => desmethyl-dehydro-dechlorogriseofulvin + NADP+ + 2 H2O | CCO-CYTOSOL | - | PbifFM169S005-1g01660 or PbifFM169S068-1g10246 or PbifFM169S138-1g13081 | -
r1057: carnitine O-acetyltransferase | L-carnitine + heptadecanoyl-CoA <=> heptadecanoylcarnitine + CoA | CCO-MIT-LUM | - | PbifFM169S010-3g03114 | -
NADPH____FERRIHEMOPROTEIN__REDUCTASE__RXN: no name ENZRXN-22960 | NADPH + an oxidized hemoprotein + H+ <=> NADP+ + a reduced hemoprotein | CCO-CYTOSOL | - | PbifFM169S081-1g11016 or PbifFM169S081-1g11020 | -
3.5.5.5__RXN: no name _3.5.5.5-RXN | 4-chlorophenylacetonitrile + 2 H2O <=> ammonium + 4-chlorophenylacetate | CCO-CYTOSOL | - | PbifFM169S057-1g09474 | -
RXN0__7020: no name ENZRXN-21177 | 2,5-didehydro-D-gluconate + NADPH + H+ => 2-keto-L-gulonate + NADP+ | CCO-CYTOSOL | - | PbifFM169S004-2g01401 | -
RXN0__7021: L-idonate 2-dehydrogenase | 2-keto-L-gulonate + NADPH + H+ => L-idonate + NADP+ | CCO-CYTOSOL | - | PbifFM169S006-4g02120 | -
RXN__10463: no name ENZRXN-16793 | N8-acetylspermidine + oxygen + H2O => 4-acetamidobutanal + propane-1,3-diamine + hydrogen peroxide | CCO-CYTOSOL | - | PbifFM169S022-1g05530 or PbifFM169S101-1g11969 | -
RXN66__14: no name ENZRXN66-4131 | 4,4-dimethyl-5-alpha-cholesta-8,14-dien-3-beta-ol + NADPH + H+ => 4,4-dimethyl-5alpha-cholesta-8-en-3-beta-ol + NADP+ | CCO-CYTOSOL | - | PbifFM169S022-1g05501 | -
ISOCIT__CLEAV__RXN: no name ISOCITLYASE-ENZRXN | D-threo-isocitrate => glyoxylate + succinate | CCO-CYTOSOL | - | PbifFM169S013-1g03898 | -
RXN__14800: no name ENZRXN-22033 | 3-cis, 5-trans-dodecadienoyl-CoA => 2-trans, 5-trans-dodecadienoyl-CoA | CCO-CYTOSOL | - | PbifFM169S042-2g08136 | -
RXN__13489: no name ENZRXN-20525 | beta-amyrin + NADPH + oxygen + H+ => 30-hydroxy-beta-amyrin + NADP+ + H2O | CCO-CYTOSOL | - | PbifFM169S010-4g03148 | -
r0923: acyl-CoA dehydrogenase | FAD + hexanoyl-CoA => trans-hex-2-enoyl-CoA + FADH2 | CCO-MIT-LUM | - | PbifFM169S014-1g04039 or PbifFM169S014-1g04051 or PbifFM169S014-1g04057 | -
3.1.30.1__RXN: no name _3.1.30.1-RXN | a generic polynucleotide substrate + H2O => a 5'-phosphomononucleotide + a 5'-phosphooligonucleotide | CCO-CYTOSOL | - | PbifFM169S077-1g10789 | -
RXN__15407: no name ENZRXN-22698 | tetracenomycin B2 + 2 NADPH + 2 oxygen + 2 H+ => 8-demethyltetracenomycin C + 2 NADP+ + H2O | CCO-CYTOSOL | - | PbifFM169S080-1g10987 | -
GLYCOGENIN__GLUCOSYLTRANSFERASE__RXN: no name ENZRXN-12145 | UDP-alpha-D-glucose + a => an alpha-D-glucosyl-[glycogenin] + H+ + UDP | CCO-OUT | - | PbifFM169S022-1g05517 | -
RXN__17571: no name ENZRXN-24720 | propan-2-ol + NAD+ => acetone + NADH + H+ | CCO-CYTOSOL | - | PbifFM169S003-2g01020 or PbifFM169S005-1g01642 or PbifFM169S011-3g03536 | -
RXN__17567: no name ENZRXN-24722 | acetone + NADPH + oxygen + H+ => methyl acetate + NADP+ + H2O | CCO-CYTOSOL | - | PbifFM169S076-1g10756 | -
RXN__17572: no name ENZRXN-24723 | methyl acetate + H2O => acetate + methanol + H+ | CCO-CYTOSOL | - | PbifFM169S039-1g07841 | -
3.1.1.74__RXN: no name ENZRXN-20118 | a cutin + H2O => a cutin monomer | CCO-CYTOSOL | - | PbifFM169S053-1g09095 | -
3.2.1.25__RXN: no name ENZRXN-20718 | a beta-D-mannoside + H2O => beta-D-mannopyranose + a non glycosylated sugar acceptor | CCO-CYTOSOL | - | PbifFM169S047-1g08652 or PbifFM169S169-1g13689 | -
RXN__15313: no name ENZRXN-22535 | N-acetyl-beta-neuraminate => N-acetyl-beta-D-mannosamine + pyruvate | CCO-CYTOSOL | - | PbifFM169S024-1g05945 | -
CYANIDE__HYDRATASE__RXN: no name ENZRXN-21048 | hydrogen cyanide + H2O => formamide | CCO-CYTOSOL | - | PbifFM169S022-1g05573 | -
FORMAMIDASE__RXN: no name ENZRXN-21049 | formamide + H2O => ammonium + formate | CCO-CYTOSOL | - | PbifFM169S084-1g11194 | -
RXN__17967: no name ENZRXN-25017 | tetracycline + NADPH + oxygen + H+ => 11a-hydroxytetracycline + NADP+ + H2O | CCO-CYTOSOL | - | PbifFM169S062-1g09861 | -
COLCYD__RXN: no name ENZRXN-2141 | 4-carboxybenzyl alcohol + NAD+ => 4-carboxybenzaldehyde + NADH + H+ | CCO-CYTOSOL | - | PbifFM169S039-1g07815 | -
THIOSULFATE__SULFURTRANSFERASE__RXN_2: no name ENZRXN-13016 | hydrogen cyanide + thiosulfate => thiocyanate + 2 H+ + sulfite | CCO-PERI-BAC | - | PbifFM169S047-1g08648 | -
RXN__16807: no name ENZRXN-23987 | caffealdehyde + oxygen => (2E,4Z,5E)-2-hydroxy-7-oxo-(2-oxoethylidene)hepta-2,5-dienoate + H+ | CCO-CYTOSOL | - | PbifFM169S015-1g04342 | -
r0124: NADPH:oxygen oxidoreductase | NADPH + oxygen => hydrogen peroxide + NADP+ | CCO-CYTOSOL | - | PbifFM169S017-2g04669 | -
RXN0__5185_1: no name ENZRXN0-8169 | D-gluconate 6-phosphate + H2O => D-gluconate + phosphate | CCO-PERI-BAC | - | PbifFM169S065-1g10091 | -
DIPHTINE____AMMONIA__LIGASE__RXN: no name ENZRXN-21203 | ammonium + ATP + a diphthine-[translation elongation factor 2] => AMP + a diphthamide-[translation elongation factor 2] + diphosphate + H+ | CCO-CYTOSOL | - | PbifFM169S163-1g13608 | -
r0377: adenylate kinase | 2 ADP <=> AMP + ATP | CCO-MIT-LUM | - | PbifFM169S041-1g08001 | -
RXN__14484: no name ENZRXN-21769 | 3-oxo-(11Z)-eicos-11-enoyl-CoA + NADPH + H+ => 3R-hydroxy-(11Z)-eicos-11-enoyl-CoA + NADP+ | CCO-CYTOSOL | - | PbifFM169S004-1g01286 | -
RXN__15703: no name RXN-15703 | pseudouridine 5'-phosphate + H2O <=> pseudouridine + phosphate | CCO-CYTOSOL | - | PbifFM169S072-1g10538 or PbifFM169S168-1g13684 | -
RXN__11277_1: no name ENZRXN-17522 | a 1,2-diacyl-sn-glycerol 3-diphosphate + H2O => a 1,2-diacyl-sn-glycerol 3-phosphate + H+ + phosphate | CCO-CYTOSOL | - | PbifFM169S022-1g05630 or PbifFM169S093-2g11648 | -
3.4.14.9__RXN: no name _3.4.14.9-RXN | a polypeptide + H2O => a peptide + a tripeptide | CCO-CYTOSOL | - | PbifFM169S033-1g07068 or PbifFM169S051-1g08970 | -
3.1.26.4__RXN: no name ENZRXN66-19860 | a RNA-DNA hybrid + H2O => DNA + a nucleoside 5'-monophosphate | CCO-CYTOSOL | - | PbifFM169S144-1g13238 | -
r0241: raffinose fructohydrolase | raffinose + H2O => keto-D-fructose + melibiose | CCO-EXTRACELLULAR | - | PbifFM169S021-1g05329 | -
r0232: melibiose galactohydrolase | melibiose + H2O => alpha-D-glucopyranose + beta-D-galactose | CCO-EXTRACELLULAR | - | PbifFM169S026-1g06124 | -
RXN0__7023: no name ENZRXN0-3101 | RNase R degradation substrate RNA + H2O => a diribonucleotide + a nucleoside 5'-monophosphate | CCO-CYTOSOL | - | PbifFM169S001-2g00310 or PbifFM169S061-1g09730 | -
RXN__7931: no name ENZRXN-21826 | 3-cis-dodecenoyl-CoA <=> trans-dodec-2-enoyl-CoA | CCO-CYTOSOL | - | PbifFM169S042-2g08136 | -
PSERPHOSPHA__RXN: no name ENZRXN66-1226 | H+ + L(or D)-O-phosphoserine + H2O => phosphate + serine | CCO-CYTOSOL | - | PbifFM169S033-1g07143 | -
3.2.1.21__RXN_2: no name ENZRXNQT-5744 | a beta-D glucoside + H2O => D-glucopyranose + a non glucosylated D-glucose acceptor | CCO-CYTOSOL | - | PbifFM169S010-5g03304 or PbifFM169S016-4g04590 or PbifFM169S022-1g05493 or PbifFM169S035-1g07322 or PbifFM169S043-3g08269 or PbifFM169S059-1g09570 or PbifFM169S123-1g12696 | -
r0514: L-cysteine:[ThiI] sulfurtransferase | L-cysteine + an [L-cysteine desulfurase]-L-cysteine => L-alanine + an [L-cysteine desulfurase] L-cysteine persulfide | CCO-MIT-LUM | - | PbifFM169S004-2g01333 | -
RXN__12898: no name ENZRXN-19865 | (S)-benzoin + NADP+ <=> benzil + NADPH + H+ | CCO-CYTOSOL | - | PbifFM169S005-1g01683 | -
YIAE1__RXN: 5-dehydro-D-gluconate 2-dehydrogenase | 2,5-didehydro-D-gluconate + NADPH + H+ => 5-dehydro-D-gluconate + NADP+ | CCO-CYTOSOL | - | PbifFM169S006-4g02120 | -
DIMETHYLGLYCINE__OXIDASE__RXN: no name DIMETHYLGLYCINE-OXIDASE-RXN | dimethylglycine + oxygen + H2O => formaldehyde + hydrogen peroxide + sarcosine | CCO-CYTOSOL | - | PbifFM169S025-1g05994 | -
SARCOX__RXN: no name ENZRXN-11447 | oxygen + sarcosine + H2O => formaldehyde + glycine + hydrogen peroxide | CCO-CYTOSOL | - | PbifFM169S022-1g05636 or PbifFM169S035-1g07354 | -
2.7.12.2__RXN: no name _2.7.12.2-RXN | ATP + a [mitogen-activated protein kinase]-L-threonine <=> ADP + a [mitogen-activated protein kinase] L-threonine phosphate + H+ | CCO-CYTOSOL | - | PbifFM169S020-1g05275 or PbifFM169S038-1g07731 or PbifFM169S080-1g10964 | -
GAMMA__GLUTAMYLTRANSFERASE__RXN_1: no name ENZRXN66-2528 | a 5-L-glutamyl-[peptide] + an amino acid <=> a 5-L-glutamyl-amino acid + a peptide | CCO-PERI-BAC | - | PbifFM169S032-1g06912 | -
ACYLGLYCERONE__PHOSPHATE__REDUCTASE__RXN: no name ENZRXN-24829 | NADPH + 1-palmitoylglycerone 3-phosphate + H+ => 1-palmitoylglycerol 3-phosphate + NADP+ | CCO-CYTOSOL | - | PbifFM169S012-1g03683 | -
3.6.3.9__RXN: no name _3.6.3.9-RXN | ATP [CCO-CYTOSOL] + K+ [CCO-EXTRACELLULAR] + Na+ [CCO-CYTOSOL] + H2O [CCO-CYTOSOL] => ADP [CCO-CYTOSOL] + K+ [CCO-CYTOSOL] + Na+ [CCO-EXTRACELLULAR] + H+ [CCO-CYTOSOL] + phosphate [CCO-CYTOSOL] | several | - | PbifFM169S002-1g00541 | -
RXN__15820: no name ENZRXN-23132 | 4,2'-dihydroxy-3,3'-dimethoxy-5'-(2''-carboxyvinyl)stilbene + oxygen => 5-formylferulate + vanillin | CCO-CYTOSOL | - | PbifFM169S004-4g01516 | -
RXN__8925: no name ENZRXN-14407 | an aminated amino group donor + vanillin <=> vanillylamine + a deaminated amino group donor | CCO-CYTOSOL | - | PbifFM169S006-3g02044 or PbifFM169S048-1g08689 or PbifFM169S070-1g10374 | -
RXN__15734: no name ENZRXN-22996 | [1-(2-amino-7-methyl-4-oxo-7,8-dihydro-3H-pteridin-6-yl)]ethyl diphosphate + 4-(beta-D-ribofuranosyl)aminobenzene-5'-phosphate => [1-(2-amino-7-methyl-4-oxo-7,8-dihydro-3H-pteridin-6-yl)]ethyl-4-(beta-D-ribofuranosyl)aminobenzene 5'-phosphate + diphosphate | CCO-CYTOSOL | - | PbifFM169S030-1g06678 | -
r0766: L-asparagine:tRNA(Asn) ligase (AMP-forming) | L-asparagine + ATP + transfer RNA => AMP + an L-asparaginyl-[tRNAasn] + diphosphate | CCO-MIT-LUM | - | PbifFM169S008-3g02767 or PbifFM169S008-3g02769 | -
5.1.1.17__RXN: no name ENZRXN-14241 | isopenicillin N => penicillin N | CCO-CYTOSOL | - | PbifFM169S010-5g03307 or PbifFM169S055-1g09331 | -
RXN0__5391: no name ENOYL-COA-DELTA-ISOM-ENZRXN | (2E,5Z)-tetradecenoyl-CoA => 3-trans,5-cis-tetradecadienoyl-CoA | CCO-CYTOSOL | - | PbifFM169S042-2g08136 | -
RXN__14714: 3,5-tetradecadienoyl-CoA isomerase | 3-trans,5-cis-tetradecadienoyl-CoA => 2-trans,4-trans-tetradecadienoyl-CoA | CCO-CYTOSOL | - | PbifFM169S042-2g08136 | -
RXN__14715: 2-trans,4-trans-tetradecadienoyl-CoA reductase | 2-trans,4-trans-tetradecadienoyl-CoA + NADPH + H+ => 3-trans-tetradecenoyl-CoA + NADP+ | CCO-CYTOSOL | - | PbifFM169S053-2g09136 | -
RXN__14716: 3-trans-tetradecenoyl-CoA isomerase | 3-trans-tetradecenoyl-CoA => 2-trans-tetradecenoyl-CoA | CCO-CYTOSOL | - | PbifFM169S042-2g08136 | -
RXN__13733: no name ENZRXN3O-1623 | a dihydroceramide + H2O => D-erythro-sphinganine + a carboxylate | CCO-CYTOSOL | - | PbifFM169S118-1g12513 | -
TAGAKIN__RXN: no name ENZRXN-22212 | ATP + D-tagatofuranose 6-phosphate => ADP + H+ + D-tagatofuranose 1,6-bisphosphate | CCO-CYTOSOL | - | PbifFM169S056-1g09405 | -
TAGAALDOL__RXN: no name TAGAALDOL1-ENZRXN | D-tagatofuranose 1,6-bisphosphate => glycerone phosphate + D-glyceraldehyde 3-phosphate | CCO-CYTOSOL | - | PbifFM169S032-1g06977 | -
LEUKOTRIENE__A4__HYDROLASE__RXN: no name ENZRXN66-1849 | leukotriene A4 + H2O => leukotriene B4 | CCO-CYTOSOL | - | PbifFM169S060-1g09700 | -
RXN__12295: no name ENZRXN-18993 | pent-1-en-3-one + NADPH + H+ => 1-pentan-3-one + NADP+ | CCO-CYTOSOL | - | PbifFM169S020-1g05149 or PbifFM169S049-1g08828 or PbifFM169S050-1g08920 | -
RXN__10460: no name ENZRXN-16794 | N1,N12-diacetylspermine + oxygen + H2O => 3-acetamidopropanal + N1-acetylspermidine + hydrogen peroxide | CCO-CYTOSOL | - | PbifFM169S013-1g03978 | -
RXN__10907: no name ENZRXN-16962 | (R)-noradrenaline + oxygen + H2O => ammonium + 3,4-dihydroxyphenylglycolaldehyde + hydrogen peroxide | CCO-CYTOSOL | - | PbifFM169S062-1g09818 | -
RXN66__484: no name ENZRXN66-19600 | ATP + CoA + pristanate => AMP + pristanoyl-CoA + diphosphate | CCO-CYTOSOL | - | PbifFM169S003-2g01109 or PbifFM169S010-5g03307 or PbifFM169S131-1g12920 | -
RXN__802: no name ENZRXN-23592 | 4-coumarate + H+ <=> CO2 + 4-vinylphenol | CCO-CYTOSOL | - | PbifFM169S013-1g03926 | -
RXN__15041: no name ENZRXN-22303 | a D-aminoacyl-[tRNA] + H2O => a D-amino acid + H+ + an uncharged tRNA | CCO-CYTOSOL | - | PbifFM169S084-1g11191 | -
RXN0__1001_1: no name ENZRXN-11216 | phytate + H2O => D-myo-inositol (1,2,4,5,6)-pentakisphosphate + phosphate | CCO-CYTOSOL | - | PbifFM169S106-1g12158 | -
r0167: aldehyde reductase | no name D-arabinofuranose + NADPH => D-arabitol + NADP+ | CCO-CYTOSOL | - | PbifFM169S102-1g12001 | -
RXN__7971: no name RXN-7971 | D-arabitol + NADP+ <=> D-xylulose + NADPH + H+ | CCO-CYTOSOL | - | PbifFM169S040-1g07899 or PbifFM169S065-1g10046 or PbifFM169S101-1g11937 | -
XYLULOKIN__RXN: no name ENZRXN-12844 | ATP + D-xylulose => ADP + H+ + D-xylulose 5-phosphate | CCO-CYTOSOL | - | PbifFM169S006-4g02132 | -
RXN__7972: no name RXN-7972 | D-arabitol + NADP+ <=> D-ribulose + NADPH + H+ | CCO-CYTOSOL | - | PbifFM169S065-1g10046 or PbifFM169S101-1g11937 | -
D__RIBULOKIN__RXN: no name ENZRXN-12865 | ATP + D-ribulose => ADP + H+ + D-ribulose 5-phosphate | CCO-CYTOSOL | - | PbifFM169S012-3g03791 | -
D__ARABINITOL__4__DEHYDROGENASE__RXN: no name ENZRXN-12853 | D-arabitol + NAD+ => D-xylulose + NADH + H+ | CCO-CYTOSOL | - | PbifFM169S040-1g07899 | -
r0931: acyl-CoA dehydrogenase | heptadecanoyl-CoA + FAD => 10-trans-heptadecenoyl-CoA + FADH2 | CCO-MIT-LUM | - | PbifFM169S014-1g04039 or PbifFM169S014-1g04051 or PbifFM169S014-1g04057 | -
r1017: long-chain-fatty-acid--CoA ligase 2 | arachidate + ATP + CoA => AMP + icosanoyl-CoA + diphosphate | CCO-PERI-BAC | - | PbifFM169S018-1g04870 or PbifFM169S018-1g04871 or PbifFM169S136-2g13049 | -
r0974: peroxisomal fatty-acyl coenzyme A oxidase | icosanoyl-CoA + oxygen => trans-C20-2-enoyl-CoA + hydrogen peroxide | CCO-PERI-BAC | - | PbifFM169S004-3g01451 or PbifFM169S127-1g12811 | -
r0976: enoyl-CoA hydratase | trans-C20-2-enoyl-CoA + H2O => 3-hydroxyicosanoyl-CoA | CCO-PERI-BAC | - | PbifFM169S041-1g08082 | -
r0978: 3-hydroxyacyl-CoA dehydrogenase | 3-hydroxyicosanoyl-CoA + NAD+ => 3-oxoicosanoyl-CoA + NADH | CCO-PERI-BAC | - | PbifFM169S017-3g04775 | -
r0980: acetyl-CoA C-acyltransferase | CoA + 3-oxoicosanoyl-CoA => acetyl-CoA + stearoyl-CoA | CCO-PERI-BAC | - | PbifFM169S023-1g05679 or PbifFM169S131-1g12919 | -
r0973: peroxisomal fatty-acyl coenzyme A oxidase | oxygen + stearoyl-CoA => trans-octadec-2-enoyl-CoA + hydrogen peroxide | CCO-PERI-BAC | - | PbifFM169S004-3g01451 or PbifFM169S127-1g12811 | -
r0975: enoyl-CoA hydratase | trans-octadec-2-enoyl-CoA + H2O => (S)-3-hydroxy-stearoyl-CoA | CCO-PERI-BAC | - | PbifFM169S041-1g08082 | -
r0977: 3-hydroxyacyl-CoA dehydrogenase | (S)-3-hydroxy-stearoyl-CoA + NAD+ => 3-oxo-stearoyl-CoA + NADH | CCO-PERI-BAC | - | PbifFM169S017-3g04775 | -
r0979: acetyl-CoA C-acyltransferase | CoA + 3-oxo-stearoyl-CoA => acetyl-CoA + palmitoyl-CoA | CCO-PERI-BAC | - | PbifFM169S023-1g05679 or PbifFM169S131-1g12919 | -
r0981: peroxisomal fatty-acyl coenzyme A oxidase | oxygen + palmitoyl-CoA => trans-hexadec-2-enoyl-CoA + hydrogen peroxide | CCO-PERI-BAC | - | PbifFM169S004-3g01451 or PbifFM169S127-1g12811 | -
RXN__10974: no name ENZRXN-17169 | ATP + 1D-myo-inositol 1-diphosphate 2,3,4,5,6-pentakisphosphate => ADP + 1D-myo-inositol 1,5-bis(diphosphate) 2,3,4,6-tetrakisphosphate | CCO-CYTOSOL | - | PbifFM169S005-1g01766 | -
2.7.11.25__RXN: no name _2.7.11.25-RXN | ATP + a [MAP kinase kinase]-(L-serine/L-threonine) <=> ADP + a [MAP kinase kinase] (L-serine/L-threonine) phosphate + H+ | CCO-CYTOSOL | - | PbifFM169S004-4g01548 | -
AMP__DEPHOSPHORYLATION__RXN_1: no name ENZRXN-12183 | AMP + H2O => adenosine + phosphate | CCO-PERI-BAC | - | PbifFM169S017-3g04765 or PbifFM169S017-3g04766 | -
RXN__13158: no name ENZRXN-25241 | (2R,3S)-3-isopropylmalate + NAD+ => 4-methyl-2-oxopentanoate + CO2 + NADH | CCO-CYTOSOL | - | PbifFM169S017-3g04714 | -
CHOLINESTERASE__RXN: no name CHOLINESTERASE-RXN | an acylcholine + H2O => choline + a carboxylate + H+ | CCO-CYTOSOL | - | PbifFM169S004-2g01375 | -
RXN__1444: no name ENZRXNQT-12535 | glucobrassicin + H2O => indol-3-yl-acetothiohydroxamate-O-sulfonate + D-glucopyranose + H+ | CCO-CYTOSOL | - | PbifFM169S242-1g14540 | -
6__METHYLSALICYLATE__DECARBOXYLASE__RXN: no name ENZRXN-22745 | 6-methylsalicylate + H+ => CO2 + 3-methylphenol | CCO-CYTOSOL | - | PbifFM169S031-1g06830 | -
RXN__15470: no name ENZRXN-22748 | 3-methylphenol + NADPH + oxygen + H+ => 3-hydroxybenzyl alcohol + NADP+ + H2O | CCO-CYTOSOL | - | PbifFM169S031-1g06829 | -
RXN__15473: no name ENZRXN-22747 | 3-hydroxybenzyl alcohol + NADPH + oxygen + H+ => gentisyl alcohol + NADP+ + H2O | CCO-CYTOSOL | - | PbifFM169S045-2g08465 | -
RXN__15472: no name ENZRXN-22746 | 3-methylphenol + NADPH + oxygen + H+ => toluquinol + NADP+ + H2O | CCO-CYTOSOL | - | PbifFM169S045-2g08465 | -
RXN__8664: no name RXN-8664 | D-tryptophan + oxygen => N-formyl-D-kynurenine | CCO-CYTOSOL | - | PbifFM169S004-2g01335 or PbifFM169S006-3g01956 | -
LIGNOSTILBENE__ALPHA__BETA__DIOXYGENASE__RXN: no name ENZRXN-23134 | 4,4'-dihydroxy-3,3'-dimethoxystilbene + oxygen => 2 vanillin | CCO-CYTOSOL | - | PbifFM169S004-4g01516 | -
r1083: carnitine O-acetyltransferase | L-carnitine + myristoyl-CoA <=> myristoylcarnitine + CoA | CCO-MIT-LUM | - | PbifFM169S010-3g03114 | -
ANHYDROTETRACYCLINE__MONOOXYGENASE__RXN: no name ENZRXN-25033 | anhydrotetracycline + NADPH + oxygen + H+ => 12-dehydrotetracycline + NADP+ + H2O | CCO-CYTOSOL | - | PbifFM169S030-1g06662 | -
RXN__17976: no name ENZRXN-25036 | 12-dehydrotetracycline + NADPH + oxygen + H+ => 5a,11a-dehydrooxytetracycline + NADP+ + H2O | CCO-CYTOSOL | - | PbifFM169S030-1g06662 | -